Organism: Pistricoccus aurantiacus. Proteins placed by automatic annotation (unreviewed entries).

Sub-pathway: 2-oxobutanoate from L-threonine
Step 1 of 1: threonine ammonia-lyase (EC 4.3.1.19). Genes: ilvA (FGL86_04380, A0A5B8SQY7)
  L-threonine = 2-oxobutanoate + NH4(+) [RHEA:22108]

Sub-pathway: L-isoleucine from 2-oxobutanoate
Step 1 of 4: acetolactate synthase (EC 2.2.1.6). Genes: FGL86_07005 (A0A5B8SP45), ilvN (FGL86_07010, A0A5B8SVS9)
  2 pyruvate + H(+) = (2S)-2-acetolactate + CO2 [RHEA:25249]
Step 2 of 4: ketol-acid reductoisomerase (NADP(+)) (EC 1.1.1.86); ketol-acid reductoisomerase [NAD(P)(+)] (EC 1.1.1.383). Genes: ilvC (FGL86_07020, A0A5B8SNV9)
  (2R)-2,3-dihydroxy-3-methylbutanoate + NADP(+) = (2S)-2-acetolactate + NADPH + H(+) [RHEA:22068]
  (2R,3R)-2,3-dihydroxy-3-methylpentanoate + NADP(+) = (S)-2-ethyl-2-hydroxy-3-oxobutanoate + NADPH + H(+) [RHEA:13493]
Step 3 of 4: dihydroxy-acid dehydratase (EC 4.2.1.9). Genes: ilvD (FGL86_00490, A0A5B8SRC4)
  (2R)-2,3-dihydroxy-3-methylbutanoate = 3-methyl-2-oxobutanoate + H2O [RHEA:24809]
  (2R,3R)-2,3-dihydroxy-3-methylpentanoate = (S)-3-methyl-2-oxopentanoate + H2O [RHEA:27694]
Step 3 of 4: dihydroxy-acid dehydratase (EC 4.2.1.9). Genes: ilvD (FGL86_08955, A0A5B8SVX9)
  (2R,3R)-2,3-dihydroxy-3-methylpentanoate = (S)-3-methyl-2-oxopentanoate + H2O [RHEA:27694]
  (2R)-2,3-dihydroxy-3-methylbutanoate = 3-methyl-2-oxobutanoate + H2O [RHEA:24809]
Step 4 of 4: branched-chain-amino-acid transaminase (EC 2.6.1.42). Genes: ilvE (FGL86_07440, A0A5B8SP71)
  L-leucine + 2-oxoglutarate = 4-methyl-2-oxopentanoate + L-glutamate [RHEA:18321]
  L-valine + 2-oxoglutarate = 3-methyl-2-oxobutanoate + L-glutamate [RHEA:24813]
  L-isoleucine + 2-oxoglutarate = (S)-3-methyl-2-oxopentanoate + L-glutamate [RHEA:24801]

Pathway: L-isoleucine biosynthesis (amino-acid biosynthesis) in Pistricoccus aurantiacus.
